Anaplerotic Reactions in Rosenbergiella nectarea 8N4
Subsystem of EMBL GEMs Rosenbergiella nectarea 8N4, a genome-scale metabolic model of Rosenbergiella nectarea 8N4. It holds 5 reactions and 6 genes.
The model file names no subsystems; reactions are grouped by the subsystem or pathway that their identifiers have in BiGG, VMH, KEGG or MetaCyc, so a group may be only a fragment of its pathway.

1. Malic enzyme (NAD), EC 1.1.1.39
   L-Malate + NAD+ => CO2 + NADH + Pyruvate  (cytosol)
   Genes: WP_092677889.1

2. Inorganic diphosphatase, EC 3.6.1.1
   H2O + Diphosphate => H+ + 2 Phosphate  (cytosol)
   Genes: WP_048912771.1 or WP_092675833.1 or WP_092676183.1

3. Inorganic triphosphatase, EC 3.6.1.25
   H2O + Inorganic triphosphate => H+ + Phosphate + Diphosphate  (cytosol)
   Genes: WP_092675833.1 or WP_092676183.1

4. Phosphoenolpyruvate carboxylase, EC 4.1.1.31
   CO2 + H2O + Phosphoenolpyruvate => H+ + Oxaloacetate + Phosphate  (cytosol)
   Genes: WP_092677073.1

5. Phosphoenolpyruvate carboxykinase, EC 4.1.1.49
   ATP + Oxaloacetate => ADP + CO2 + Phosphoenolpyruvate  (cytosol)
   Genes: WP_092677187.1